Organism: Mesocricetibacter intestinalis. Proteins placed by automatic annotation (unreviewed entries).

Sub-pathway: lipid IV(A) from (3R)-3-hydroxytetradecanoyl-[acyl-carrier-protein] and UDP-N-acetyl-alpha-D-glucosamine
Step 1 of 6: acyl-[acyl-carrier-protein]--UDP-N-acetylglucosamine O-acyltransferase (EC 2.3.1.129). Genes: lpxA (EDC45_0132, A0A4R6VC63)
  a (3R)-hydroxyacyl-[ACP] + UDP-N-acetyl-alpha-D-glucosamine = a UDP-3-O-[(3R)-3-hydroxyacyl]-N-acetyl-alpha-D-glucosamine + holo-[ACP] [RHEA:67812]
Step 2 of 6: UDP-3-O-acyl-N-acetylglucosamine deacetylase (EC 3.5.1.108). Genes: lpxC (EDC45_1052, A0A4R6VCM4)
  a UDP-3-O-[(3R)-3-hydroxyacyl]-N-acetyl-alpha-D-glucosamine + H2O = a UDP-3-O-[(3R)-3-hydroxyacyl]-alpha-D-glucosamine + acetate [RHEA:67816]
Step 4 of 6: UDP-2,3-diacylglucosamine diphosphatase (EC 3.6.1.54). Genes: lpxH (EDC45_0253, A0A4R6VCM5)
  UDP-2-N,3-O-bis[(3R)-3-hydroxytetradecanoyl]-alpha-D-glucosamine + H2O = 2-N,3-O-bis[(3R)-3-hydroxytetradecanoyl]-alpha-D-glucosaminyl 1-phosphate + UMP + 2 H(+) [RHEA:25213]
Step 6 of 6: tetraacyldisaccharide 4'-kinase (EC 2.7.1.130). Genes: lpxK (EDC45_0898, A0A4R6VBR7)
  a lipid A disaccharide + ATP = a lipid IVA + ADP + H(+) [RHEA:67840]

Pathway: lipid IV(A) biosynthesis (glycolipid biosynthesis) in Mesocricetibacter intestinalis.
